Clusters of the STRING functional association network
Organism: Nicotiana tabacum

Transposase-like protein DAYSLEEPER, and BED zinc finger: LOC107759778, LOC107759777, LOC107760009, LOC107761372, LOC107761349, LOC107763768, LOC107764422, LOC107767285, LOC107767118, LOC107768172, LOC107769228, LOC107771190, LOC107772409, LOC107773024, LOC107778584, LOC107780259, LOC107782105, LOC107782216, LOC107784642, LOC107786605, LOC107788612, LOC107789279, LOC107789437, LOC107789693, LOC107790136, LOC107792908, LOC107794068, LOC107794726, LOC107795404, LOC107796254, LOC107801810, LOC107804252, LOC107805082, LOC107806507, LOC107809714, LOC107814095, LOC107814386, LOC107814337, LOC107815288, LOC107815298, LOC107815675, LOC107816574, LOC107817417, LOC107817627, LOC107818069, LOC107818755, LOC107818952, LOC107821814, LOC107822454, LOC107824545, LOC107825535, LOC107826037, LOC107827097, LOC107830065, LOC107831410
Transposase-like protein DAYSLEEPER, and BED zinc finger: LOC107759777, LOC107761349, LOC107763768, LOC107764422, LOC107767285, LOC107767118, LOC107768172, LOC107769228, LOC107771190, LOC107772409, LOC107773024, LOC107778584, LOC107780259, LOC107784642, LOC107786605, LOC107789279, LOC107789693, LOC107790136, LOC107792908, LOC107794068, LOC107794726, LOC107796254, LOC107809714, LOC107814095, LOC107814386, LOC107814337, LOC107815288, LOC107815298, LOC107815675, LOC107817627, LOC107818069, LOC107818952, LOC107821814, LOC107822454, LOC107824545, LOC107827097, LOC107830065, LOC107831410
Transposase-like protein DAYSLEEPER, and BED zinc finger: LOC107759777, LOC107761349, LOC107769228, LOC107772409, LOC107773024, LOC107780259, LOC107789279, LOC107790136, LOC107792908, LOC107815288, LOC107815675, LOC107817627, LOC107818069, LOC107818952, LOC107822454, LOC107827097, LOC107830065, LOC107831410
Transposase-like protein DAYSLEEPER, and BED zinc finger: LOC107759777, LOC107772409, LOC107780259, LOC107790136, LOC107815288, LOC107815675, LOC107817627, LOC107827097, LOC107830065, LOC107831410
Transposase-like protein DAYSLEEPER: LOC107780259, LOC107790136, LOC107815288, LOC107827097, LOC107831410
Domain of unknown function (DUF4413), and BED zinc finger: LOC107759777, LOC107772409, LOC107815675, LOC107817627, LOC107830065
DDE transposase sub-family, and Transposase-like protein DAYSLEEPER: LOC107761349, LOC107769228, LOC107792908, LOC107818069, LOC107818952, LOC107822454
Transposase-like protein DAYSLEEPER, and BED zinc finger: LOC107763768, LOC107764422, LOC107767285, LOC107767118, LOC107771190, LOC107784642, LOC107786605, LOC107794726, LOC107796254, LOC107814095, LOC107814386, LOC107814337, LOC107821814, LOC107824545
BED zinc finger, and Transposase-like protein DAYSLEEPER: LOC107764422, LOC107771190, LOC107786605, LOC107796254, LOC107824545
Domain of unknown function (DUF4413), and Zinc finger, BED-type: LOC107767285, LOC107784642, LOC107814095, LOC107814386, LOC107821814
Domain of unknown function (DUF4413), and DDE transposase sub-family: LOC107759778, LOC107761372, LOC107782105, LOC107782216, LOC107788612, LOC107789437, LOC107804252, LOC107805082, LOC107806507, LOC107816574, LOC107818755, LOC107825535, LOC107826037
Domain of unknown function (DUF4413), and BED zinc finger: LOC107759778, LOC107761372, LOC107782105, LOC107782216, LOC107789437, LOC107818755, LOC107826037
Transposase-like protein DAYSLEEPER, and BED zinc finger: LOC107758948, LOC107761931, LOC107763019, LOC107771477, LOC107774263, LOC107776065, LOC107777157, LOC107782861, LOC107783537, LOC107790504, LOC107801824, LOC107802318, LOC107802948, LOC107807120, LOC107809207, LOC107810079, LOC107812857, LOC107816561, LOC107817262, LOC107818504, LOC107824373, LOC107824530, LOC107827833, LOC107828635, LOC107831111
Transposase-like protein DAYSLEEPER, and BED zinc finger: LOC107758948, LOC107761931, LOC107763019, LOC107774263, LOC107776065, LOC107777157, LOC107782861, LOC107783537, LOC107790504, LOC107801824, LOC107807120, LOC107810079, LOC107816561, LOC107818504, LOC107824530, LOC107827833, LOC107831111
hAT-like transposase, RNase-H fold, and BED zinc finger: LOC107758948, LOC107761931, LOC107776065, LOC107777157, LOC107783537, LOC107790504, LOC107801824, LOC107807120, LOC107816561, LOC107824530, LOC107827833, LOC107831111
hAT-like transposase, RNase-H fold: LOC107758948, LOC107776065, LOC107783537, LOC107816561, LOC107824530
Nuclear speck: NitaCp079, LOC107761364, LOC107761600, LOC107761846, LOC107763625, LOC107764629, LOC107769333, LOC107770246, LOC107773072, LOC107777957, LOC107778870, LOC107779376, LOC107781187, LOC107781939, LOC107782208, LOC107784603, LOC107784867, LOC107787334, LOC107790187, LOC107790816, LOC107792828, LOC107794073, LOC107794659, LOC107795605, LOC107797842, LOC107799110, LOC107800593, LOC107801279, LOC107802667, LOC107808980, LOC107808979, LOC107809179, LOC107809120, LOC107809617, LOC107810997, LOC107812417, LOC107816142, LOC107816372, LOC107816575, LOC107817115, LOC107817167, LOC107819002, LOC107819647, LOC107823071, LOC107824035, LOC107826519, LOC107827705, LOC107827975, LOC107828671, LOC107829298, LOC107831149, LOC107831638, LOC107832756
BED zinc finger, and Domain of unknown function (DUF4413): LOC107771477, LOC107802318, LOC107812857, LOC107824373, LOC107828635
Nuclear speck: NitaCp079, LOC107761600, LOC107761846, LOC107763625, LOC107764629, LOC107769333, LOC107770246, LOC107773072, LOC107777957, LOC107778870, LOC107781187, LOC107782208, LOC107784603, LOC107784867, LOC107787334, LOC107790187, LOC107790816, LOC107792828, LOC107794073, LOC107794659, LOC107795605, LOC107797842, LOC107799110, LOC107800593, LOC107801279, LOC107802667, LOC107808980, LOC107808979, LOC107809179, LOC107809120, LOC107809617, LOC107810997, LOC107812417, LOC107816142, LOC107816372, LOC107816575, LOC107817115, LOC107817167, LOC107819002, LOC107819647, LOC107823071, LOC107827705, LOC107827975, LOC107828671, LOC107829298, LOC107831149, LOC107831638, LOC107832756
Harbinger transposase-derived nuclease domain, and Domain of unknown function (DUF4413): LOC107763115, LOC107766115, LOC107780604, LOC107784575, LOC107785774, LOC107789587, LOC107810123, LOC107812898, LOC107816770, LOC107821764, LOC107821795, LOC107827731, LOC107828269, LOC107829392
DDE transposase sub-family, and Domain of unknown function (DUF4413): LOC107763115, LOC107766115, LOC107789587, LOC107812898, LOC107821764, LOC107828269, LOC107829392
Harbinger transposase-derived nuclease domain, and Domain of unknown function (DUF4413): LOC107780604, LOC107784575, LOC107816770, LOC107821795, LOC107827731
Nuclear speck: NitaCp079, LOC107761600, LOC107761846, LOC107763625, LOC107764629, LOC107769333, LOC107770246, LOC107773072, LOC107777957, LOC107778870, LOC107781187, LOC107782208, LOC107784603, LOC107784867, LOC107787334, LOC107790187, LOC107790816, LOC107792828, LOC107794659, LOC107795605, LOC107797842, LOC107799110, LOC107800593, LOC107802667, LOC107808980, LOC107808979, LOC107809120, LOC107809617, LOC107812417, LOC107816142, LOC107816372, LOC107816575, LOC107817115, LOC107817167, LOC107819002, LOC107819647, LOC107823071, LOC107827705, LOC107827975, LOC107828671, LOC107829298, LOC107831149, LOC107832756
Harbinger transposase-derived nuclease domain, and Domain of unknown function (DUF4413): LOC107761680, LOC107763134, LOC107768521, LOC107772009, LOC107777568, LOC107783875, LOC107795360, LOC107795575, LOC107796980, LOC107804313, LOC107805043, LOC107807300, LOC107809651, LOC107813309, LOC107814770, LOC107816618, LOC107818441, LOC107818986, LOC107821989, LOC107823254, LOC107831588, LOC107832428
DDE transposase sub-family, and FCERI mediated MAPK activation: LOC107761680, LOC107763134, LOC107768521, LOC107772009, LOC107777568, LOC107783875, LOC107795360, LOC107804313, LOC107805043, LOC107807300, LOC107813309, LOC107816618, LOC107818986, LOC107821989, LOC107823254, LOC107831588, LOC107832428
DDE transposase sub-family, and FCERI mediated MAPK activation: LOC107768521, LOC107772009, LOC107783875, LOC107804313, LOC107805043, LOC107818986, LOC107821989
Mixed, incl. E3 ubiquitin-protein ligase RNF123/RSPRY1-like, and Nuclear dicing body: NitaCp079, LOC107761846, LOC107770246, LOC107777957, LOC107781187, LOC107784603, LOC107784867, LOC107787334, LOC107790187, LOC107800593, LOC107802667, LOC107808980, LOC107809120, LOC107809617, LOC107816575, LOC107817167, LOC107819647, LOC107823071, LOC107827975
Mixed, incl. E3 ubiquitin-protein ligase RNF123/RSPRY1-like, and Protein TIC214: NitaCp079, LOC107761846, LOC107781187, LOC107784603, LOC107787334, LOC107800593, LOC107802667, LOC107809617, LOC107816575, LOC107817167, LOC107819647, LOC107823071, LOC107827975
DDE transposase sub-family: LOC107761680, LOC107777568, LOC107813309, LOC107823254, LOC107831588, LOC107832428
Mixed, incl. Protein TIC214, and E3 ubiquitin-protein ligase RNF123/RSPRY1-like: NitaCp079, LOC107761846, LOC107787334, LOC107800593, LOC107809617, LOC107823071
Mixed, incl. DDE transposase sub-family, and Transposase-associated domain: LOC107759525, LOC107763084, LOC107766952, LOC107767298, LOC107767582, LOC107768151, LOC107775102, LOC107775916, LOC107776664, LOC107776773, LOC107776970, LOC107777189, LOC107779513, LOC107779857, LOC107783459, LOC107786997, LOC107787538, LOC107787949, LOC107790692, LOC107793572, LOC107793740, LOC107796459, LOC107796969, LOC107797973, LOC107798279, LOC107799304, LOC107800560, LOC107802340, LOC107802577, LOC107803756, LOC107805183, LOC107805637, LOC107806627, LOC107806861, LOC107807358, LOC107808794, LOC107809707, LOC107809725, LOC107810631, LOC107810994, LOC107811103, LOC107811260, LOC107812813, LOC107814179, LOC107816019, LOC107815979, LOC107819161, LOC107820561, LOC107821591, LOC107823484, LOC107823932, LOC107825828, LOC107827142, LOC107828360, LOC107830766, LOC107831402
Mixed, incl. DDE transposase sub-family, and Protein import: LOC107759525, LOC107766952, LOC107767582, LOC107768151, LOC107775102, LOC107775916, LOC107776773, LOC107776970, LOC107777189, LOC107779857, LOC107783459, LOC107790692, LOC107793572, LOC107793740, LOC107798279, LOC107799304, LOC107800560, LOC107803756, LOC107805183, LOC107805637, LOC107806861, LOC107807358, LOC107809707, LOC107810631, LOC107811103, LOC107811260, LOC107814179, LOC107816019, LOC107820561, LOC107823484, LOC107823932, LOC107825828, LOC107827142
Mixed, incl. DDE transposase sub-family, and Protein import: LOC107766952, LOC107767582, LOC107768151, LOC107775102, LOC107775916, LOC107776773, LOC107776970, LOC107777189, LOC107779857, LOC107783459, LOC107790692, LOC107793740, LOC107800560, LOC107803756, LOC107805183, LOC107805637, LOC107806861, LOC107809707, LOC107810631, LOC107811260, LOC107814179, LOC107816019, LOC107820561, LOC107823484, LOC107823932, LOC107825828, LOC107827142
Mixed, incl. DDE transposase sub-family: LOC107768151, LOC107776773, LOC107776970, LOC107777189, LOC107783459, LOC107790692, LOC107793740, LOC107805637, LOC107806861, LOC107810631, LOC107811260, LOC107814179, LOC107816019, LOC107820561
DDE transposase sub-family: LOC107768151, LOC107776773, LOC107776970, LOC107777189, LOC107793740, LOC107806861
Mixed, incl. DDE transposase sub-family: LOC107805637, LOC107810631, LOC107811260, LOC107814179, LOC107820561
Mixed, incl. DDE transposase sub-family, and Protein import: LOC107766952, LOC107767582, LOC107775102, LOC107775916, LOC107779857, LOC107800560, LOC107805183, LOC107823484, LOC107823932, LOC107825828, LOC107827142
Transposase-associated domain, and Domain of unknown function (DUF4216): LOC107766952, LOC107775916, LOC107779857, LOC107825828, LOC107827142
Mixed, incl. DDE transposase sub-family, and Transposase-associated domain: LOC107763084, LOC107767298, LOC107776664, LOC107779513, LOC107786997, LOC107787538, LOC107787949, LOC107796459, LOC107796969, LOC107797973, LOC107802340, LOC107802577, LOC107806627, LOC107808794, LOC107809725, LOC107810994, LOC107812813, LOC107815979, LOC107819161, LOC107821591, LOC107828360, LOC107830766, LOC107831402
Mixed, incl. DDE transposase sub-family, and Transposase-associated domain: LOC107763084, LOC107767298, LOC107776664, LOC107787949, LOC107796969, LOC107797973, LOC107802340, LOC107802577, LOC107806627, LOC107808794, LOC107810994, LOC107812813, LOC107819161, LOC107821591, LOC107828360, LOC107831402
